Cysteine Metabolism in Bacillus halmapalus DSM 8723
Subsystem of EMBL GEMs Bacillus halmapalus DSM 8723, a genome-scale metabolic model of Bacillus halmapalus DSM 8723. It holds 12 reactions and 15 genes.
The model file names no subsystems; reactions are grouped by the subsystem or pathway that their identifiers have in BiGG, VMH, KEGG or MetaCyc, so a group may be only a fragment of its pathway.

reaction | equation | compartment | EC | gene rule | PMID
AMPTASECG: Alanyl aminopeptidase (cys-gly) | Cys-Gly + H2O => L-Cysteine + Glycine | cytosol | 3.4.13.18 | WP_078379197.1 or WP_078379543.1 or WP_078379908.1 | -
AHSERL4: Cysteine synthase  Thiosulfate | O-Acetyl-L-serine + Reduced thioredoxin + Thiosulfate <=> Acetate + L-Cysteine + H+ + Sulfite + Oxidized thioredoxin | cytosol | 2.5.1.47, 2.5.1.49, 4.2.99.8 | WP_078378368.1 | -
CYSDS: Cysteine Desulfhydrase | L-Cysteine + H2O => Hydrogen sulfide + Ammonium + Pyruvate | cytosol | 4.4.1.8 | WP_078379387.1 | -
CYSS: Cysteine synthase | O-Acetyl-L-serine + Hydrogen sulfide => Acetate + L-Cysteine + H+ | cytosol | 2.5.1.65 | WP_078381285.1 or WP_078382651.1 | -
CYSDSF: Cysteine desulfurase | L-Cysteine => L-Alanine + Sulfur | cytosol | - | WP_078379543.1 | -
CYSS_2: Cysteine synthase | O-Acetyl-L-serine + Hydrogen sulfide => Acetate + L-Cysteine | cytosol | 2.5.1.47, 2.5.1.65 | WP_078378368.1 | -
SADT2: Sulfate adenyltransferase | ATP + GTP + H2O + Sulfate => Adenosine 5'-phosphosulfate + GDP + Phosphate + Diphosphate | cytosol | 2.7.7.4 | WP_078382557.1 | -
ADSK: Adenylyl-sulfate kinase | Adenosine 5'-phosphosulfate + ATP => ADP + H+ + 3'-Phosphoadenylyl sulfate | cytosol | 2.7.1.25 | WP_078378862.1 or WP_078380532.1 | -
PAPSR: Phosphoadenylyl-sulfate reductase (thioredoxin) | 3'-Phosphoadenylyl sulfate + Reduced thioredoxin => 2 H+ + Adenosine 3',5'-bisphosphate + Sulfite + Oxidized thioredoxin | cytosol | 1.8.4.8 | WP_078380531.1 | -
BPNT: 3',5'-bisphosphate nucleotidase | H2O + Adenosine 3',5'-bisphosphate => AMP + Phosphate | cytosol | 3.1.3.7 | - | -
SERAT: Serine O-acetyltransferase | Acetyl-CoA + L-Serine <=> O-Acetyl-L-serine + CoA | cytosol | 2.3.1.30 | WP_078381451.1 or WP_078382577.1 | -
SLCYSS: O-acetyl-L-serine sulfhydrylase | O-Acetyl-L-serine + Thiosulfate => Acetate + S-Sulfo-L-cysteine | cytosol | 2.5.1.47 | WP_078378368.1 or WP_078382424.1 or WP_078382775.1 | -

Genes: WP_078378862.1, WP_078380532.1, WP_078378368.1, WP_078379197.1, WP_078379543.1, WP_078379908.1, WP_078379387.1, WP_078381285.1, WP_078382651.1, WP_078380531.1, WP_078382557.1, WP_078381451.1, WP_078382577.1, WP_078382424.1, WP_078382775.1